L-threonine degradation via propanoate pathway in Mogibacterium kristiansenii

Class: Amino-acid degradation. Proteins placed by automatic annotation (unreviewed entries).

Sub-pathway: propanoate from L-threonine
Step 1 of 4: threonine ammonia-lyase (EC 4.3.1.19). Genes: FYJ65_01700 (A0A6N7X3G8)
  L-threonine = 2-oxobutanoate + NH4(+) [RHEA:22108]
